Glyoxylate and dicarboxylate metabolism in unclassified Prevotella (metagenomic species pangenome msp_1636)
Subsystem of Gut microbiome atlas model msp_1636, a genome-scale metabolic model of unclassified Prevotella (metagenomic species pangenome msp_1636). It holds 8 reactions.
The model file names no subsystems; reactions are grouped by the subsystem or pathway that their identifiers have in BiGG, VMH, KEGG or MetaCyc, so a group may be only a fragment of its pathway.

reaction | equation | compartment | EC | gene rule | PMID
4-Hydroxy-2-oxoglutarate glyoxylate-lyase | 4-Hydroxy-2-oxoglutarate → Pyruvate + Glyoxalate | cytosol | 4.1.3.16, 4.1.1.3, 4.1.2.14 | - | -
Glycolate:NAD+ oxidoreductase | NADH + Glyoxalate + H+ → NAD + Glycolate | cytosol | 1.1.1.26, 1.1.1.29 | - | -
(S)-2-Hydroxy-acid:oxygen 2-oxidoreductase | O2 + Glycolate → H2O2 + Glyoxalate | cytosol | 1.1.3.15 | - | -
10-Formyltetrahydrofolate amidohydrolase | H2O + 10-Formyltetrahydrofolate → Formate + H+ + Tetrahydrofolate | cytosol | 3.5.1.10 | - | -
glycine synthase | NAD + Glycine + Tetrahydrofolate ⇌ NADH + CO2 + NH3 + 5-10-Methylenetetrahydrofolate | cytosol | 2.1.2.10 | - | -
glycolaldehyde:NAD+ oxidoreductase | H2O + NAD + Glycolaldehyde → NADH + 2 H+ + Glycolate | cytosol | 1.2.1.21 | - | -
2-Phosphoglycolate phosphohydrolase | H2O + 2-Phosphoglycolate → Phosphate + H+ + Glycolate | cytosol | 3.1.3.18 | - | -
L-Glutamate:ferredoxin oxidoreductase (transaminating) | 2-Oxoglutarate + L-Glutamine + 2 H+ + 2 Reducedferredoxin → 2 L-Glutamate + 2 Oxidizedferredoxin | cytosol | 1.4.7.1 | - | -